MapMan bin: DNA damage response > homologous recombination repair (HR) > single-strand annealing (SSA) pathway
Species: Secale cereale
Database: MapMan bin assignment (PLAZA 5.0)
Identifier: 14.3.8
Parent bin: DNA damage response > homologous recombination repair (HR)
Child terms with annotated genes: DNA damage response > homologous recombination repair (HR) > single-strand annealing (SSA) pathway > protein factor (RAD51B) (1); DNA damage response > homologous recombination repair (HR) > single-strand annealing (SSA) pathway > protein factor (RAD51D) (3); DNA damage response > homologous recombination repair (HR) > single-strand annealing (SSA) pathway > protein factor (XRCC2) (1)

DNA damage response > homologous recombination repair (HR) > single-strand annealing (SSA) pathway > protein factor (RAD51B) (1):
GWHGASIY000634

DNA damage response > homologous recombination repair (HR) > single-strand annealing (SSA) pathway > protein factor (RAD51D) (3):
GWHGASIY042851, GWHGASIY041070, GWHGASIY041060

DNA damage response > homologous recombination repair (HR) > single-strand annealing (SSA) pathway > protein factor (XRCC2) (1):
- GWHGASIY016836
